# Alanine, aspartate and glutamate metabolism - Isosphaera pallida
KEGG pathway ipa00250
Organism: Isosphaera pallida (Prokaryotes > Bacteria > Planctomycetota > Isosphaera)
Genes are placed on KEGG's reference pathway by orthology. The organism may not use every step.
Class: Metabolism > Amino acid metabolism

GABA (gamma-Aminobutyrate) shunt (module M00027, partly present)
1) L-Glutamate => 4-Aminobutanoate. Reaction R00261. No gene is listed for this step.
2) 4-Aminobutanoate <=> Succinate semialdehyde. 4-Aminobutanoate + 2-Oxoglutarate <=> Succinate semialdehyde + L-Glutamate (R01648, EC 2.6.1.19). Catalysed by 4-aminobutyrate aminotransferase: Isop_2345.
3) Succinate semialdehyde => Succinate. Succinate semialdehyde + NAD+ + H2O <=> Succinate + NADH + H+ (R00713, EC 1.2.1.16). Catalysed by succinate-semialdehyde dehydrogenase / glutarate-semialdehyde dehydrogenase: Isop_2885. Alternatively: Succinate semialdehyde + NADP+ + H2O <=> Succinate + NADPH + H+ (R00714, EC 1.2.1.16, 1.2.1.79). Catalysed by succinate-semialdehyde dehydrogenase / glutarate-semialdehyde dehydrogenase: Isop_2885.

Further reactions
  L-Glutamate <=> Ammonia + 2-Oxoglutarate. L-Glutamate + NAD+ + H2O <=> 2-Oxoglutarate + Ammonia + NADH + H+ (R00243, EC 1.4.1.3). Catalysed by glutamate dehydrogenase (NAD(P)+): Isop_1282.
  L-Glutamate <=> Ammonia + 2-Oxoglutarate. L-Glutamate + NADP+ + H2O <=> 2-Oxoglutarate + Ammonia + NADPH + H+ (R00248, EC 1.4.1.13, 1.4.1.3). Catalysed by glutamate dehydrogenase (NAD(P)+): Isop_1282; glutamate synthase (NADPH) large chain: Isop_2214; glutamate synthase (NADPH) small chain: Isop_2215.
  L-Glutamine + 2-Oxoglutarate => L-Glutamate. 2 L-Glutamate + NADP+ <=> L-Glutamine + 2-Oxoglutarate + NADPH + H+ (R00114, EC 1.4.1.13). Catalysed by glutamate synthase (NADPH) large chain: Isop_2214; glutamate synthase (NADPH) small chain: Isop_2215.
  L-Glutamate => L-Glutamine. ATP + L-Glutamate + Ammonia <=> ADP + Orthophosphate + L-Glutamine (R00253, EC 6.3.1.2). Catalysed by glutamine synthetase: Isop_0061, Isop_0704.
  L-Glutamine => Ammonia + L-Glutamate. L-Glutamine + H2O <=> L-Glutamate + Ammonia (R00256, EC 3.5.1.2, 6.3.5.5). Catalysed by carbamoyl-phosphate synthase large subunit: Isop_0006; carbamoyl-phosphate synthase small subunit: Isop_3353; phosphoribosylformylglycinamidine synthase subunit PurQ / glutaminase: Isop_1807.
  L-Glutamine => Carbamoyl phosphate. 2 ATP + L-Glutamine + HCO3- + H2O <=> 2 ADP + Orthophosphate + L-Glutamate + Carbamoyl phosphate (R00575, EC 6.3.5.5). Catalysed by carbamoyl-phosphate synthase large subunit: Isop_0006; carbamoyl-phosphate synthase small subunit: Isop_3353.
  L-Glutamine => D-Glucosamine 6-phosphate. L-Glutamine + D-Fructose 6-phosphate <=> L-Glutamate + D-Glucosamine 6-phosphate (R00768, EC 2.6.1.16). Catalysed by glutamine---fructose-6-phosphate transaminase (isomerizing): Isop_0467.
  L-Glutamine => 5-Phosphoribosylamine. 5-Phosphoribosylamine + Diphosphate + L-Glutamate <=> L-Glutamine + 5-Phospho-alpha-D-ribose 1-diphosphate + H2O (R01072, EC 2.4.2.14). Catalysed by amidophosphoribosyltransferase: Isop_2062.
  (S)-1-Pyrroline-5-carboxylate <=> L-Glutamate. (S)-1-Pyrroline-5-carboxylate + NAD+ + 2 H2O <=> L-Glutamate + NADH + H+ (R00707, EC 1.2.1.88). Catalysed by RHH-type transcriptional regulator, proline utilization regulon repressor / proline dehydrogenase / delta 1-pyrroline-5-carboxylate dehydrogenase: Isop_0123.
  (S)-1-Pyrroline-5-carboxylate <=> L-Glutamate. (S)-1-Pyrroline-5-carboxylate + NADP+ + 2 H2O <=> L-Glutamate + NADPH + H+ (R00708, EC 1.2.1.88). Catalysed by RHH-type transcriptional regulator, proline utilization regulon repressor / proline dehydrogenase / delta 1-pyrroline-5-carboxylate dehydrogenase: Isop_0123.
  Pyruvate => L-Alanine. L-Alanine + NAD+ + H2O <=> Pyruvate + Ammonia + NADH + H+ (R00396, EC 1.4.1.1). Catalysed by alanine dehydrogenase: Isop_1447.
  L-Alanine => Pyruvate. L-Alanine + Glyoxylate <=> Pyruvate + Glycine (R00369, EC 2.6.1.44). Catalysed by alanine-glyoxylate transaminase / serine-glyoxylate transaminase / serine-pyruvate transaminase: Isop_3726.
  L-Aspartate <=> Oxaloacetate. L-Aspartate + 2-Oxoglutarate <=> Oxaloacetate + L-Glutamate (R00355, EC 2.6.1.1). Catalysed by aspartate aminotransferase: Isop_0587.
  L-Aspartate => Oxaloacetate. L-Aspartate + H2O + Oxygen <=> Oxaloacetate + Ammonia + Hydrogen peroxide (R00357, EC 1.4.3.16). Catalysed by L-aspartate oxidase: Isop_3169.
  L-Aspartate => Fumarate. L-Aspartate <=> Fumarate + Ammonia (R00490, EC 4.3.1.1). Catalysed by aspartate ammonia-lyase: Isop_3737.
  L-Aspartate <=> L-Asparagine. ATP + L-Aspartate + L-Glutamine + H2O <=> AMP + Diphosphate + L-Asparagine + L-Glutamate (R00578, EC 6.3.5.4). Catalysed by asparagine synthase (glutamine-hydrolysing): Isop_2316, Isop_0508, Isop_0996.
  L-Aspartate => N6-(1,2-Dicarboxyethyl)-AMP. GTP + IMP + L-Aspartate <=> GDP + Orthophosphate + N6-(1,2-Dicarboxyethyl)-AMP (R01135, EC 6.3.4.4). Catalysed by adenylosuccinate synthase: Isop_0970.
  N6-(1,2-Dicarboxyethyl)-AMP => Fumarate. N6-(1,2-Dicarboxyethyl)-AMP <=> Fumarate + AMP (R01083, EC 4.3.2.2). Catalysed by adenylosuccinate lyase: Isop_0660.
  L-Aspartate => N-Carbamoyl-L-aspartate. Carbamoyl phosphate + L-Aspartate <=> Orthophosphate + N-Carbamoyl-L-aspartate (R01397, EC 2.1.3.2). Catalysed by aspartate carbamoyltransferase catalytic subunit: Isop_1493.
  L-Aspartate => N-(L-Arginino)succinate. ATP + L-Citrulline + L-Aspartate <=> AMP + Diphosphate + N-(L-Arginino)succinate (R01954, EC 6.3.4.5). Catalysed by argininosuccinate synthase: Isop_2909.
  N-(L-Arginino)succinate => Fumarate. N-(L-Arginino)succinate <=> Fumarate + L-Arginine (R01086, EC 4.3.2.1). Catalysed by argininosuccinate lyase: Isop_1141.
